DUMP biosynthesis in Flavobacterium caseinilyticum

Class: Pyrimidine metabolism. Proteins placed by automatic annotation (unreviewed entries).

Sub-pathway: dUMP from dCTP (dUTP route)
Step 2 of 2: dUTP diphosphatase (EC 3.6.1.23). Genes: dut (E0F89_01020, A0A4R5AZK2)
  dUTP + H2O = dUMP + diphosphate + H(+) [RHEA:10248]
